Organism: Photorhabdus laumondii subsp. laumondii TTO1. Proteins placed by automatic annotation (unreviewed entries).

Sub-pathway: cob(II)yrinate a,c-diamide from sirohydrochlorin (anaerobic route)
Step 10 of 10: cobyrinate a,c-diamide synthase (glutamine-hydrolyzing) (EC 6.3.5.11). Genes: cbiA (plu2999, Q7N2S5)
  cob(II)yrinate + 2 L-glutamine + 2 ATP + 2 H2O = cob(II)yrinate a,c diamide + 2 L-glutamate + 2 ADP + 2 phosphate + 2 H(+) [RHEA:26289]

Sub-pathway: adenosylcobalamin from cob(II)yrinate a,c-diamide
Step 2 of 7: corrinoid adenosyltransferase (EC 2.5.1.17). Genes: plu2964 (Q7N2W0), btuR (plu2451, Q7N4A1)
  2 cob(II)alamin + reduced [electron-transfer flavoprotein] + 2 ATP = 2 adenosylcob(III)alamin + 2 triphosphate + oxidized [electron-transfer flavoprotein] + 3 H(+) [RHEA:28671]
  2 cob(II)yrinate a,c diamide + reduced [electron-transfer flavoprotein] + 2 ATP = 2 adenosylcob(III)yrinate a,c-diamide + 2 triphosphate + oxidized [electron-transfer flavoprotein] + 3 H(+) [RHEA:11528]
Step 5 of 7: adenosylcobinamide-phosphate guanylyltransferase (EC 2.7.7.62); adenosylcobinamide kinase (EC 2.7.1.156). Genes: cobU (plu2986, Q7N2T8)
  adenosylcob(III)inamide phosphate + GTP + H(+) = adenosylcob(III)inamide-GDP + diphosphate [RHEA:22712]
  adenosylcob(III)inamide + ATP = adenosylcob(III)inamide phosphate + ADP + H(+) [RHEA:15769]
  adenosylcob(III)inamide + GTP = adenosylcob(III)inamide phosphate + GDP + H(+) [RHEA:15765]
Step 7 of 7: adenosylcobinamide-GDP ribazoletransferase (EC 2.7.8.26). Genes: cobS (plu2985, Q7N2T9)
  alpha-ribazole + adenosylcob(III)inamide-GDP = adenosylcob(III)alamin + GMP + H(+) [RHEA:16049]
  alpha-ribazole 5'-phosphate + adenosylcob(III)inamide-GDP = adenosylcob(III)alamin 5'-phosphate + GMP + H(+) [RHEA:23560]

Not placed at a step:
Member: threonine-phosphate decarboxylase (EC 4.1.1.81). Genes: cobD (plu2967, Q7N2V7)
  O-phospho-L-threonine + H(+) = (R)-1-aminopropan-2-yl phosphate + CO2 [RHEA:11492]
Other members. Genes: cbiC (plu2997, Q7N2S7), cbiE (plu2995, Q7N2S9), cbiT (plu2994, Q7N2T0), cbiF (plu2993, Q7N2T1), cbiH (plu2991, Q7N2T3), cbiJ (plu2990, Q7N2T4), cbiL (plu2988, Q7N2T6)

Pathway: adenosylcobalamin biosynthesis (cofactor biosynthesis) in Photorhabdus laumondii subsp. laumondii TTO1.
